EMBL GEMs Henriciella marina DSM 19595: NAD Metabolism
Organism: Henriciella marina DSM 19595
4 reactions and 2 genes.
The model file names no subsystems; reactions are grouped by the subsystem or pathway that their identifiers have in BiGG, VMH, KEGG or MetaCyc, so a group may be only a fragment of its pathway.

1. Nicotinate-mononucleotide adenylyltransferase, EC 6.3.5.1
   ATP + Deamino-NAD+ + L-Glutamine + H2O -> AMP + L-Glutamate + H+ + NAD+ + Diphosphate  (cytosol)
   Genes: WP_018147129.1

2. Nicotinamide ribonucleotide phosphohydrolase, EC 3.1.3.5
   H2O + NMN -> Phosphate + N Ribosylnicotinamide C11H15N2O5  (cytosol)
   Genes: WP_018148868.1

3. Nicotinate D-ribonucleotide synthase (ATP), EC 2.7.1.173
   ATP + Nicotinate D-ribonucleoside -> ADP + H+ + Nicotinate D-ribonucleotide  (cytosol)
   Genes: WP_018148868.1

4. 5'-nucleotidase, EC 3.1.3.5
   H2O + Nicotinate D-ribonucleotide -> Phosphate + Nicotinate D-ribonucleoside  (cytosol)